UDP-N-acetyl-alpha-D-glucosamine biosynthesis in Danaus plexippus plexippus

Class: Nucleotide-sugar biosynthesis. Proteins placed by automatic annotation (unreviewed entries).

Sub-pathway: N-acetyl-alpha-D-glucosamine 1-phosphate from alpha-D-glucosamine 6-phosphate (route I)
Step 1 of 2: glucosamine-phosphate N-acetyltransferase (EC 2.3.1.4). Genes: KGM_204203 (A0A212FJD7)
  D-glucosamine 6-phosphate + acetyl-CoA = N-acetyl-D-glucosamine 6-phosphate + CoA + H(+) [RHEA:10292]
Step 2 of 2: phosphoacetylglucosamine mutase (EC 5.4.2.3). Genes: KGM_206775 (A0A212EW76)
  N-acetyl-alpha-D-glucosamine 1-phosphate = N-acetyl-D-glucosamine 6-phosphate [RHEA:23804]

Sub-pathway: alpha-D-glucosamine 6-phosphate from D-fructose 6-phosphate
Step 1 of 1: glutamine--fructose-6-phosphate transaminase (isomerizing) (EC 2.6.1.16). Genes: KGM_204242 (A0A212EKY5)
  D-fructose 6-phosphate + L-glutamine = D-glucosamine 6-phosphate + L-glutamate [RHEA:13237]
